A KEGG organism pathway
Organism: Moraxella ovis (Prokaryotes > Bacteria > other Gammaproteobacteria > Moraxella)
Projected from a reference pathway through KEGG orthologs, so not all of it need apply to this organism.

[Reaction sequence 1]
1) UDP => dUDP. dUDP + Thioredoxin disulfide + H2O <=> Thioredoxin + UDP (R02018, EC 1.17.4.1). Catalysed by ribonucleoside-diphosphate reductase alpha chain: MOVS_05700; ribonucleoside-diphosphate reductase beta chain: MOVS_05115, MOVS_05820.
2) dUDP <=> dUTP. ATP + dUDP <=> ADP + dUTP (R02331, EC 2.7.4.6). Catalysed by nucleoside-diphosphate kinase: MOVS_06655.
3) dUTP => dUMP. dUTP + H2O <=> dUMP + Diphosphate (R02100, EC 3.6.1.23). Catalysed by dUTP diphosphatase: MOVS_03630.
4) dUMP => dTMP. dUMP + 5,10-Methylenetetrahydrofolate <=> Dihydrofolate + dTMP (R02101, EC 2.1.1.45). Catalysed by thymidylate synthase: MOVS_02020.
5) dTMP => dTDP. ATP + dTMP <=> ADP + dTDP (R02094, EC 2.7.4.9). Catalysed by dTMP kinase: MOVS_09830.
6) dTDP <=> dTTP. ATP + dTDP <=> ADP + dTTP (R02093, EC 2.7.4.6). Catalysed by nucleoside-diphosphate kinase: MOVS_06655.

[Reaction sequence 2]
1) UMP <=> UDP. ATP + UMP <=> ADP + UDP (R00158, EC 2.7.4.22). Catalysed by uridylate kinase: MOVS_04055.
2) UDP <=> UTP. ATP + UDP <=> ADP + UTP (R00156, EC 2.7.4.6). Catalysed by nucleoside-diphosphate kinase: MOVS_06655.
3) UTP => CTP. ATP + UTP + Ammonia <=> ADP + Orthophosphate + CTP (R00571, EC 6.3.4.2). Catalysed by CTP synthase: pyrG (MOVS_03090). Alternatively: ATP + UTP + L-Glutamine + H2O <=> ADP + Orthophosphate + CTP + L-Glutamate (R00573, EC 6.3.4.2). Catalysed by CTP synthase: pyrG.
4) CTP <=> CDP. ATP + CDP <=> ADP + CTP (R00570, EC 2.7.4.6). Catalysed by nucleoside-diphosphate kinase: MOVS_06655.

[Reaction sequence 3]
1) ADP => dADP. dADP + Thioredoxin disulfide + H2O <=> Thioredoxin + ADP (R02017, EC 1.17.4.1). Catalysed by ribonucleoside-diphosphate reductase alpha chain: MOVS_05700; ribonucleoside-diphosphate reductase beta chain: MOVS_05115, MOVS_05820.
2) dADP => dATP. ATP + dADP <=> ADP + dATP (R01137, EC 2.7.4.6). Catalysed by nucleoside-diphosphate kinase: MOVS_06655.
3) New starting compound: GDP => dGDP. dGDP + Thioredoxin disulfide + H2O <=> GDP + Thioredoxin (R02019, EC 1.17.4.1). Catalysed by ribonucleoside-diphosphate reductase alpha chain: MOVS_05700; ribonucleoside-diphosphate reductase beta chain: MOVS_05115, MOVS_05820.
4) dGDP => dGTP. ATP + dGDP <=> ADP + dGTP (R01857, EC 2.7.4.6). Catalysed by nucleoside-diphosphate kinase: MOVS_06655.
5) New starting compound: CDP => dCDP. dCDP + Thioredoxin disulfide + H2O <=> Thioredoxin + CDP (R02024, EC 1.17.4.1). Catalysed by ribonucleoside-diphosphate reductase alpha chain: MOVS_05700; ribonucleoside-diphosphate reductase beta chain: MOVS_05115, MOVS_05820.
6) dCDP <=> dCTP. ATP + dCDP <=> ADP + dCTP (R02326, EC 2.7.4.6). Catalysed by nucleoside-diphosphate kinase: MOVS_06655.
7) New starting compound: UDP => dUDP. Reaction R02018 (MOVS_05700, MOVS_05115, MOVS_05820), as in step 1 of reaction sequence 1.
8) dUDP <=> dUTP. Reaction R02331 (MOVS_06655), as in step 2 of reaction sequence 1.

[Reaction sequence 4]
1) L-Glutamine => Carbamoyl phosphate. 2 ATP + L-Glutamine + HCO3- + H2O <=> 2 ADP + Orthophosphate + L-Glutamate + Carbamoyl phosphate (R00575, EC 6.3.5.5). Catalysed by carbamoyl-phosphate synthase large subunit: carB (MOVS_06965); carbamoyl-phosphate synthase small subunit: MOVS_06975.
2) Carbamoyl phosphate => N-Carbamoyl-L-aspartate. Carbamoyl phosphate + L-Aspartate <=> Orthophosphate + N-Carbamoyl-L-aspartate (R01397, EC 2.1.3.2). Catalysed by aspartate carbamoyltransferase catalytic subunit: pyrB (MOVS_08175).
3) N-Carbamoyl-L-aspartate <=> (S)-Dihydroorotate. (S)-Dihydroorotate + H2O <=> N-Carbamoyl-L-aspartate (R01993, EC 3.5.2.3). Catalysed by dihydroorotase: MOVS_07165, MOVS_08170.
4) (S)-Dihydroorotate <=> Orotate. (S)-Dihydroorotate + Quinone <=> Orotate + Hydroquinone (R01868, EC 1.3.5.2). Catalysed by dihydroorotate dehydrogenase: MOVS_04700.
5) Orotate + 5-Phospho-alpha-D-ribose 1-diphosphate <=> Orotidine 5'-phosphate. Orotidine 5'-phosphate + Diphosphate <=> Orotate + 5-Phospho-alpha-D-ribose 1-diphosphate (R01870, EC 2.4.2.10). Catalysed by orotate phosphoribosyltransferase: pyrE (MOVS_07860).
6) Orotidine 5'-phosphate => UMP. Orotidine 5'-phosphate <=> UMP + CO2 (R00965, EC 4.1.1.23). Catalysed by orotidine-5'-phosphate decarboxylase: MOVS_06015.

[Further reactions]
- Uracil => (Z)-3-Ureidoacrylate peracid. Uracil + Reduced FMN + Oxygen <=> (Z)-3-Ureidoacrylate peracid + FMN (R09936, EC 1.14.99.46). Catalysed by flavin reductase: MOVS_05035.
- 3-Oxopropanoate => 3-Hydroxypropanoate. 3-Hydroxypropanoate + NADP+ <=> 3-Oxopropanoate + NADPH + H+ (R09289, EC 1.1.1.-). Catalysed by 3-hydroxy acid dehydrogenase / malonic semialdehyde reductase: MOVS_02960.
- Uracil => UMP. UMP + Diphosphate <=> Uracil + 5-Phospho-alpha-D-ribose 1-diphosphate (R00966, EC 2.4.2.9). Catalysed by uracil phosphoribosyltransferase: upp (MOVS_00800).
- UMP => Uridine. UMP + H2O <=> Uridine + Orthophosphate (R00963, EC 3.1.3.5). Catalysed by 5'-nucleotidase: MOVS_02290.
- dUMP => dUDP. ATP + dUMP <=> ADP + dUDP (R02098, EC 2.7.4.9). Catalysed by dTMP kinase: MOVS_09830.
- dUMP => Deoxyuridine. dUMP + H2O <=> Deoxyuridine + Orthophosphate (R02102, EC 3.1.3.5). Catalysed by 5'-nucleotidase: MOVS_02290.
- dTMP => Thymidine. dTMP + H2O <=> Thymidine + Orthophosphate (R01569, EC 3.1.3.5). Catalysed by 5'-nucleotidase: MOVS_02290.
- dTTP => dTMP. dTTP + H2O <=> dTMP + Diphosphate (R11323, EC 3.6.1.9, 3.6.1.-). Catalysed by nucleoside triphosphate diphosphatase: MOVS_10070; nucleoside triphosphate pyrophosphatase: MOVS_08470.
- UTP => UMP. UTP + H2O <=> UMP + Diphosphate (R00662, EC 3.6.1.9, 3.6.1.-). Catalysed by nucleoside triphosphate diphosphatase: MOVS_10070; nucleoside triphosphate pyrophosphatase: MOVS_08470.
- CTP => CMP. CTP + H2O <=> CMP + Diphosphate (R00515, EC 3.6.1.9, 3.6.1.-). Catalysed by nucleoside triphosphate diphosphatase: MOVS_10070; nucleoside triphosphate pyrophosphatase: MOVS_08470.
- CMP => Cytidine. CMP + H2O <=> Cytidine + Orthophosphate (R00511, EC 3.1.3.5). Catalysed by 5'-nucleotidase: MOVS_02290.
- CMP <=> CDP. ATP + CMP <=> ADP + CDP (R00512, EC 2.7.4.25). Catalysed by CMP/dCMP kinase: MOVS_06040.
- dCMP => Deoxycytidine. dCMP + H2O <=> Deoxycytidine + Orthophosphate (R01664, EC 3.1.3.5). Catalysed by 5'-nucleotidase: MOVS_02290.
- dCMP <=> dCDP. ATP + dCMP <=> ADP + dCDP (R01665, EC 2.7.4.25). Catalysed by CMP/dCMP kinase: MOVS_06040.
- 2'-Deoxy-5-hydroxymethylcytidine-5'-diphosphate => 2'-Deoxy-5-hydroxymethylcytidine-5'-triphosphate. 2'-Deoxy-5-hydroxymethylcytidine-5'-diphosphate + ATP <=> 2'-Deoxy-5-hydroxymethylcytidine-5'-triphosphate + ADP (R00139, EC 2.7.4.6). Catalysed by nucleoside-diphosphate kinase: MOVS_06655.
- dCTP => dUTP. dCTP + H2O <=> dUTP + Ammonia (R02325, EC 3.5.4.13). Catalysed by dCTP deaminase: dcd (MOVS_04135).

This pathway is Pyrimidine metabolism - Moraxella ovis.
KEGG pathway moi00240
Class: Metabolism > Nucleotide metabolism

[Modules complete in this genome]
- Pyrimidine ribonucleotide biosynthesis, UMP => UDP/UTP,CDP/CTP (M00052)
- Deoxyribonucleotide biosynthesis, ADP/GDP/CDP/UDP => dATP/dGTP/dCTP/dUTP (M00053)
- Pyrimidine deoxyribonucleotide biosynthesis, UDP => dTTP (M00938)
